A KEGG organism pathway
Organism: Corynebacterium fournieri (Prokaryotes > Bacteria > Actinomycetota > Corynebacterium)
Derived from the reference map by orthology, which does not show that the pathway is active here.

Reactions
(3S)-3-Hydroxyadipyl-CoA => 3-Oxoadipyl-CoA. (3S)-3-Hydroxyadipyl-CoA + NAD+ <=> 3-Oxoadipyl-CoA + NADH + H+ (R06941, EC 1.1.1.157). Catalysed by 3-hydroxybutyryl-CoA dehydrogenase: fadB2 (CFOUR_05575).
Phenylacetyl-CoA => Phenylacetic acid. Phenylacetyl-CoA + H2O <=> Phenylacetic acid + CoA (R09840, EC 3.1.2.-). Catalysed by acyl-CoA thioesterase: paaI (CFOUR_03725).
Phenylpyruvate <=> L-Phenylalanine. L-Phenylalanine + 2-Oxoglutarate <=> Phenylpyruvate + L-Glutamate (R00694, EC 2.6.1.9). Catalysed by histidinol-phosphate aminotransferase: pat1 (CFOUR_03715), pat2 (CFOUR_10990).

Name of this pathway: Phenylalanine metabolism - Corynebacterium fournieri
KEGG pathway cfou00360
Class: Metabolism > Amino acid metabolism
